A KEGG organism pathway
Organism: Cupriavidus taiwanensis (Prokaryotes > Bacteria > Betaproteobacteria > Cupriavidus)
Projected from a reference pathway through KEGG orthologs, so not all of it need apply to this organism.

## Reactions
3-Hydroxy-3-(4-methylpent-3-en-1-yl)glutaryl-CoA => 7-Methyl-3-oxo-6-octenoyl-CoA. 3-Hydroxy-3-(4-methylpent-3-en-1-yl)glutaryl-CoA <=> 7-Methyl-3-oxo-6-octenoyl-CoA + Acetate (R08090, EC 4.1.3.4). Catalysed by hydroxymethylglutaryl-CoA lyase: RALTA_A1930, RALTA_A0129, RALTA_B2209.
7-Methyl-3-oxo-6-octenoyl-CoA => 5-Methylhex-4-enoyl-CoA. 7-Methyl-3-oxo-6-octenoyl-CoA + CoA <=> 5-Methylhex-4-enoyl-CoA + Acetyl-CoA (R08091, EC 2.3.1.16). Catalysed by acetyl-CoA acyltransferase: RALTA_A0405, fadA (RALTA_A1580).
(2E)-5-Methylhexa-2,4-dienoyl-CoA => 3-Hydroxy-5-methylhex-4-enoyl-CoA. (2E)-5-Methylhexa-2,4-dienoyl-CoA + H2O <=> 3-Hydroxy-5-methylhex-4-enoyl-CoA (R08093, EC 4.2.1.17). Catalysed by enoyl-CoA hydratase: badK (RALTA_A2759).
5-Methyl-3-oxo-4-hexenoyl-CoA => 3-Methylcrotonyl-CoA. 5-Methyl-3-oxo-4-hexenoyl-CoA + CoA <=> 3-Methylcrotonyl-CoA + Acetyl-CoA (R08095, EC 2.3.1.16). Catalysed by acetyl-CoA acyltransferase: RALTA_A0405, fadA.
cis-2-Methyl-5-isopropylhexa-2,5-dienoyl-CoA => 3-Hydroxy-2,6-dimethyl-5-methylene-heptanoyl-CoA. cis-2-Methyl-5-isopropylhexa-2,5-dienoyl-CoA + H2O <=> 3-Hydroxy-2,6-dimethyl-5-methylene-heptanoyl-CoA (R06411, EC 4.2.1.17). Catalysed by enoyl-CoA hydratase: badK.
trans-2-Methyl-5-isopropylhexa-2,5-dienoyl-CoA => 3-Hydroxy-2,6-dimethyl-5-methylene-heptanoyl-CoA. trans-2-Methyl-5-isopropylhexa-2,5-dienoyl-CoA + H2O <=> 3-Hydroxy-2,6-dimethyl-5-methylene-heptanoyl-CoA (R06412, EC 4.2.1.17). Catalysed by enoyl-CoA hydratase: badK.

Name of this pathway: Pinene, camphor and geraniol degradation - Cupriavidus taiwanensis
KEGG pathway cti00907
Class: Metabolism > Metabolism of terpenoids and polyketides
